IMP biosynthesis via de novo pathway in Rhizobacter koreensis

Class: Purine metabolism. Proteins placed by automatic annotation (unreviewed entries).

Sub-pathway: IMP from 5-formamido-1-(5-phospho-D-ribosyl)imidazole-4-carboxamide
Step 1 of 1: IMP cyclohydrolase (EC 3.5.4.10); phosphoribosylaminoimidazolecarboxamide formyltransferase (EC 2.1.2.3). Genes: purH (HQN59_08055, A0A7Y6NM59)
  IMP + H2O = 5-formamido-1-(5-phospho-D-ribosyl)imidazole-4-carboxamide [RHEA:18445]
  (6R)-10-formyltetrahydrofolate + 5-amino-1-(5-phospho-beta-D-ribosyl)imidazole-4-carboxamide = 5-formamido-1-(5-phospho-D-ribosyl)imidazole-4-carboxamide + (6S)-5,6,7,8-tetrahydrofolate [RHEA:22192]

Sub-pathway: N(1)-(5-phospho-D-ribosyl)glycinamide from 5-phospho-alpha-D-ribose 1-diphosphate
Step 1 of 2: amidophosphoribosyltransferase (EC 2.4.2.14). Genes: purF (HQN59_05395, A0A7Y6TVR1)
  5-phospho-beta-D-ribosylamine + L-glutamate + diphosphate = 5-phospho-alpha-D-ribose 1-diphosphate + L-glutamine + H2O [RHEA:14905]
Step 2 of 2: phosphoribosylamine--glycine ligase (EC 6.3.4.13). Genes: purD (HQN59_06050, A0A7Y6NLB4)
  5-phospho-beta-D-ribosylamine + glycine + ATP = N(1)-(5-phospho-beta-D-ribosyl)glycinamide + ADP + phosphate + H(+) [RHEA:17453]

Sub-pathway: N(2)-formyl-N(1)-(5-phospho-D-ribosyl)glycinamide from N(1)-(5-phospho-D-ribosyl)glycinamide (10-formyl THF route)
Step 1 of 1: phosphoribosylglycinamide formyltransferase 1 (EC 2.1.2.2). Genes: purN (HQN59_06865, A0A7Y6NLV8)
  N(1)-(5-phospho-beta-D-ribosyl)glycinamide + (6R)-10-formyltetrahydrofolate = N(2)-formyl-N(1)-(5-phospho-beta-D-ribosyl)glycinamide + (6S)-5,6,7,8-tetrahydrofolate + H(+) [RHEA:15053]

Sub-pathway: 5-amino-1-(5-phospho-D-ribosyl)imidazole from N(2)-formyl-N(1)-(5-phospho-D-ribosyl)glycinamide
Step 1 of 2: phosphoribosylformylglycinamidine synthase (EC 6.3.5.3). Genes: purL (HQN59_04630, A0A7Y6TVF0)
  N(2)-formyl-N(1)-(5-phospho-beta-D-ribosyl)glycinamide + L-glutamine + ATP + H2O = 2-formamido-N(1)-(5-O-phospho-beta-D-ribosyl)acetamidine + L-glutamate + ADP + phosphate + H(+) [RHEA:17129]
Step 2 of 2: phosphoribosylformylglycinamidine cyclo-ligase (EC 6.3.3.1). Genes: HQN59_18375 (A0A7Y6NR03)
  2-formamido-N(1)-(5-O-phospho-beta-D-ribosyl)acetamidine + ATP = 5-amino-1-(5-phospho-beta-D-ribosyl)imidazole + ADP + phosphate + H(+) [RHEA:23032]

Sub-pathway: 5-amino-1-(5-phospho-D-ribosyl)imidazole-4-carboxylate from 5-amino-1-(5-phospho-D-ribosyl)imidazole (N5-CAIR route)
Step 1 of 2: 5-(carboxyamino)imidazole ribonucleotide synthase (EC 6.3.4.18). Genes: purK (HQN59_11835, A0A7Y6NNI8)
  5-amino-1-(5-phospho-beta-D-ribosyl)imidazole + hydrogencarbonate + ATP = 5-carboxyamino-1-(5-phospho-D-ribosyl)imidazole + ADP + phosphate + 2 H(+) [RHEA:19317]
Step 2 of 2: 5-(carboxyamino)imidazole ribonucleotide mutase (EC 5.4.99.18). Genes: purE (HQN59_11830, A0A7Y6NNK6)
  5-carboxyamino-1-(5-phospho-D-ribosyl)imidazole + H(+) = 5-amino-1-(5-phospho-D-ribosyl)imidazole-4-carboxylate [RHEA:13193]

Sub-pathway: 5-amino-1-(5-phospho-D-ribosyl)imidazole-4-carboxamide from 5-amino-1-(5-phospho-D-ribosyl)imidazole-4-carboxylate
Step 1 of 2: phosphoribosylaminoimidazolesuccinocarboxamide synthase (EC 6.3.2.6). Genes: purC (HQN59_11815, A0A7Y6NNI0)
  5-amino-1-(5-phospho-D-ribosyl)imidazole-4-carboxylate + L-aspartate + ATP = (2S)-2-[5-amino-1-(5-phospho-beta-D-ribosyl)imidazole-4-carboxamido]succinate + ADP + phosphate + 2 H(+) [RHEA:22628]
Step 2 of 2: adenylosuccinate lyase (EC 4.3.2.2). Genes: purB (HQN59_02055, A0A7Y6TV09)
  (2S)-2-[5-amino-1-(5-phospho-beta-D-ribosyl)imidazole-4-carboxamido]succinate = 5-amino-1-(5-phospho-beta-D-ribosyl)imidazole-4-carboxamide + fumarate [RHEA:23920]
  N(6)-(1,2-dicarboxyethyl)-AMP = fumarate + AMP [RHEA:16853]

Sub-pathway: formate from 10-formyl-5,6,7,8-tetrahydrofolate
Step 1 of 1: formyltetrahydrofolate deformylase (EC 3.5.1.10). Genes: purU (HQN59_08205, A0A7Y6NME1)
  (6R)-10-formyltetrahydrofolate + H2O = (6S)-5,6,7,8-tetrahydrofolate + formate + H(+) [RHEA:19833]
